Thiamine biosynthesis in Periweissella cryptocerci 26KH-42

Genome GCF_004358325.1 (Bacilli); 5 of 11 orthologous groups present.

- ThiD, Hydroxymethylpyrimidine/phosphomethylpyrimidine kinase (COG0351; EC 2.7.1.49;EC 2.7.4.7): EQG49_RS07610 (WP_133363411.1, 265 aa), EQG49_RS13525 (WP_133364495.1, 269 aa)
  4-amino-5-hydroxymethyl-2-methylpyrimidine + ATP = 4-amino-2-methyl-5-(phosphooxymethyl)pyrimidine + ADP + H(+); 4-amino-2-methyl-5-(phosphooxymethyl)pyrimidine + ATP = 4-amino-2-methyl-5-(diphosphooxymethyl)pyrimidine + ADP
- ThiE, Thiamine monophosphate synthase (COG0352; EC 2.5.1.3): EQG49_RS13520 (WP_133364494.1, 228 aa)
  (1) 2-[(2R,5Z)-2-carboxy-4-methylthiazol-5(2H)-ylidene]ethyl phosphate + 4-amino-2-methyl-5-(diphosphooxymethyl)pyrimidine + 2 H(+) = thiamine phosphate + CO2 + diphosphate. (2) 2-(2-carboxy-4-methylthiazol-5-yl)ethyl phosphate + 4-amino-2-methyl-5-(diphosphooxymethyl)pyrimidine + 2 H(+) = thiamine phosphate + CO2 + diphosphate. (3) 4-methyl-5-(2-phosphooxyethyl)-thiazole + 4-amino-2-methyl-5-(diphosphooxymethyl)pyrimidine + H(+) = thiamine phosphate + diphosphate
- ThiI, Adenylyl- and sulfurtransferase ThiI (COG0301; EC 2.8.1.4): EQG49_RS03260 (WP_133362622.1, 405 aa)
  [ThiI sulfur-carrier protein]-S-sulfanyl-L-cysteine + a uridine in tRNA + 2 reduced [2Fe-2S]-[ferredoxin] + ATP + H(+) = [ThiI sulfur-carrier protein]-L-cysteine + a 4-thiouridine in tRNA + 2 oxidized [2Fe-2S]-[ferredoxin] + AMP + diphosphate
- ThiM, Hydroxyethylthiazole kinase (COG2145; EC 2.7.1.50): EQG49_RS13530 (WP_133364496.1, 265 aa)
  5-(2-hydroxyethyl)-4-methylthiazole + ATP = 4-methyl-5-(2-phosphooxyethyl)-thiazole + ADP + H(+)
- ThiN, Thiamine pyrophosphokinase (COG1564; EC 2.7.6.2): EQG49_RS11470 (WP_133364587.1, 220 aa)
  thiamine + ATP = thiamine diphosphate + AMP + H(+)
Not found in this genome: ThiC (COG0422), ThiS (COG2104), ThiG (COG2022), ThiH (COG1060), ThiL (COG0611), ThiR (COG1992)
